Organism: Loa loa. Proteins placed by automatic annotation (unreviewed entries).

Member: hexokinase (EC 2.7.1.1); glucokinase (EC 2.7.1.2). Genes: A0A1I7VMC2, LOAG_11953 (A0A1I7W074), A0A1I7W0X7
  D-glucose + ATP = D-glucose 6-phosphate + ADP + H(+) [RHEA:17825]
  a D-hexose + ATP = a D-hexose 6-phosphate + ADP + H(+) [RHEA:22740]
  D-fructose + ATP = D-fructose 6-phosphate + ADP + H(+) [RHEA:16125]
Member: hexokinase (EC 2.7.1.1); glucokinase (EC 2.7.1.2). Genes: LOAG_05652 (A0A1I7VD67), LOAG_00481 (A0A1I7VMZ4)
  D-glucose + ATP = D-glucose 6-phosphate + ADP + H(+) [RHEA:17825]
  a D-hexose + ATP = a D-hexose 6-phosphate + ADP + H(+) [RHEA:22740]
  D-fructose + ATP = D-fructose 6-phosphate + ADP + H(+) [RHEA:16125]
  D-mannose + ATP = D-mannose 6-phosphate + ADP + H(+) [RHEA:11028]

Pathway: hexose metabolism (carbohydrate metabolism) in Loa loa.
